Fatty acid beta-oxidation in Vibrio inusitatus NBRC 102082

Class: Lipid metabolism. Proteins placed by automatic annotation (unreviewed entries).

Member: long-chain-acyl-CoA dehydrogenase (EC 1.3.8.8); medium-chain acyl-CoA dehydrogenase (EC 1.3.8.7). Genes: fadE (VIN01S_01800, A0A4Y3HQN4), VIN01S_09140 (A0A4Y3HTN0)
  a long-chain 2,3-saturated fatty acyl-CoA + oxidized [electron-transfer flavoprotein] + H(+) = a long-chain (2E)-enoyl-CoA + reduced [electron-transfer flavoprotein] [RHEA:17721]
  a medium-chain 2,3-saturated fatty acyl-CoA + oxidized [electron-transfer flavoprotein] + H(+) = a medium-chain (2E)-enoyl-CoA + reduced [electron-transfer flavoprotein] [RHEA:14477]
Member: acetyl-CoA C-acyltransferase (EC 2.3.1.16). Genes: fadA (VIN01S_34060, A0A4Y3I164)
  an acyl-CoA + acetyl-CoA = a 3-oxoacyl-CoA + CoA [RHEA:21564]
Member: 3-hydroxyacyl-CoA dehydrogenase (EC 1.1.1.35). Genes: fadB (VIN01S_34070, A0A4Y3HZI8), fadJ (VIN01S_34150, A0A4Y3I020)
  a (3S)-3-hydroxyacyl-CoA + NAD(+) = a 3-oxoacyl-CoA + NADH + H(+) [RHEA:22432]
